MapMan bin: Cell cycle organisation > mitosis and meiosis > meiotic recombination > meiotic crossover > RTR Holliday junction dissolution complex
Species: Selaginella moellendorffii
Database: MapMan bin assignment (PLAZA 5.0)
Identifier: 13.3.5.5.3
Parent bin: Cell cycle organisation > mitosis and meiosis > meiotic recombination > meiotic crossover
Child terms with annotated genes: Cell cycle organisation > mitosis and meiosis > meiotic recombination > meiotic crossover > RTR Holliday junction dissolution complex > helicase component RecQ4A (1); Cell cycle organisation > mitosis and meiosis > meiotic recombination > meiotic crossover > RTR Holliday junction dissolution complex > topoisomerase component TOP3-alpha (1); Cell cycle organisation > mitosis and meiosis > meiotic recombination > meiotic crossover > RTR Holliday junction dissolution complex > non-catalytic component RMI1 (4); Cell cycle organisation > mitosis and meiosis > meiotic recombination > meiotic crossover > RTR Holliday junction dissolution complex > non-catalytic accessory component RMI2 (1)

Cell cycle organisation > mitosis and meiosis > meiotic recombination > meiotic crossover > RTR Holliday junction dissolution complex > helicase component RecQ4A (1):
SMO116G0385

Cell cycle organisation > mitosis and meiosis > meiotic recombination > meiotic crossover > RTR Holliday junction dissolution complex > topoisomerase component TOP3-alpha (1):
SMO114G0082

Cell cycle organisation > mitosis and meiosis > meiotic recombination > meiotic crossover > RTR Holliday junction dissolution complex > non-catalytic component RMI1 (4):
SMO146G0239, SMO146G0204, SMO173G0006, SMO173G0041

Cell cycle organisation > mitosis and meiosis > meiotic recombination > meiotic crossover > RTR Holliday junction dissolution complex > non-catalytic accessory component RMI2 (1):
- SMO200G0191
